Murein Biosynthesis in Saccharomonospora paurometabolica YIM 90007
Subsystem of EMBL GEMs Saccharomonospora paurometabolica YIM 90007, a genome-scale metabolic model of Saccharomonospora paurometabolica YIM 90007. It holds 5 reactions and 4 genes.
The model file names no subsystems; reactions are grouped by the subsystem or pathway that their identifiers have in BiGG, VMH, KEGG or MetaCyc, so a group may be only a fragment of its pathway.

1. Murein polymerizing transglycosylase
   2 Undecaprenyl-diphospho-N-acetylmuramoyl-(N-acetylglucosamine)-L-ala-D-glu-meso-2,6-diaminopimeloyl-D-ala-D-ala [cytosol] → 2 H+ [cytosol] + 2 Undecaprenyl diphosphate [cytosol] + Two linked disacharide pentapeptide murein units (uncrosslinked, middle of chain) [periplasm]
   Genes: WP_028662611.1 or WP_051442479.1

2. Murein crosslinking transpeptidase 1A:(A2pm->D-ala) (periplasm)
   Two linked disacharide pentapeptide murein units (uncrosslinked, middle of chain) → D-Alanine + Two disacharide linked murein units, pentapeptide crosslinked tetrapeptide (A2pm->D-ala) (middle of chain)  (periplasm)
   Genes: WP_007027223.1 or WP_028662611.1

3. Murein D,D-carboxypeptidase (murein5px4p) (periplasm), EC 3.4.16.4
   H2O + Two disacharide linked murein units, pentapeptide crosslinked tetrapeptide (A2pm->D-ala) (middle of chain) → D-Alanine + Two disacharide linked murein units, tetrapeptide corsslinked tetrapeptide (A2pm->D-ala) (middle of chain)  (periplasm)
   Genes: WP_007027600.1

4. Murein D,D-carboxypeptidase (murein5p5p) (periplasm), EC 3.4.16.4
   H2O + Two linked disacharide pentapeptide murein units (uncrosslinked, middle of chain) → D-Alanine + Two linked disacharide pentapeptide and tetrapeptide murein units (uncrosslinked, middle of chain)  (periplasm)
   Genes: WP_007027600.1

5. Murein D,D-carboxypeptidase (murein5p4p) (periplasm), EC 3.4.16.4
   H2O + Two linked disacharide pentapeptide and tetrapeptide murein units (uncrosslinked, middle of chain) → D-Alanine + Two linked disacharide tetrapeptide murein units (uncrosslinked, middle of chain)  (periplasm)
   Genes: WP_007027600.1

Genes: WP_007027223.1, WP_028662611.1, WP_007027600.1, WP_051442479.1